Reactions with no subsystem in Lihuaxuella thermophila DSM 46701
Subsystem of EMBL GEMs Lihuaxuella thermophila DSM 46701, a genome-scale metabolic model of Lihuaxuella thermophila DSM 46701. It holds 22 reactions and 22 genes.

reaction | equation | compartment | EC | gene rule | PMID
Alcohol dehydrogenase (propanol) | NAD+ + 1-Propanol <-> H+ + NADH + Propanal | cytosol | 1.1.1.202 | WP_089965904.1 | -
Arsenate reductase (thioredoxin) | Arsenate + Reduced thioredoxin -> Arsenite + H2O + Oxidized thioredoxin | cytosol | 1.20.4.4 | WP_089965072.1 | -
3 hydroxyacyl CoA dehydratase  3 hydroxydodecanoyl CoA | (S)-3-Hydroxydodecanoyl-CoA <-> H2O + Trans Dodec 2 enoyl CoA | cytosol | - | WP_089966913.1 or WP_089967673.1 | -
NAD(P)H-flavin oxidoreductase | Reduced FMN + NADP+ -> FMN + H+ + NADPH | cytosol | 1.5.1.39 | WP_089968148.1 | -
Glutathione peroxidase | Oxidized glutathione + 2 H2O <-> 2 Reduced glutathione + Hydrogen peroxide | extracellular space | - | WP_089971922.1 | -
3 hydroxyacyl CoA dehydrogenase  acetoacetyl CoA | Acetoacetyl-CoA + H+ + NADH <-> NAD+ + S 3 Hydroxybutyryl CoA | cytosol | - | WP_089965041.1 or WP_089965777.1 | -
3 hydroxyacyl CoA dehydratase  3 hydroxybutanoyl CoA | S 3 Hydroxybutyryl CoA <-> Crotonoyl-CoA + H2O | cytosol | - | WP_089966913.1 or WP_089967673.1 | -
Hydroxymethylglutaryl CoA synthase (ir) | Acetoacetyl-CoA + Acetyl-CoA + H2O -> CoA + H+ + Hydroxymethylglutaryl CoA | cytosol | 2.3.3.10 | - | -
IMP cyclohydrolase | 5-Formamido-1-(5-phospho-D-ribosyl)imidazole-4-carboxamide -> H2O + IMP | cytosol | 3.5.4.10 | WP_089972810.1 | -
Acetohydroxy acid isomeroreductase | (S)-2-Acetolactate + H+ + NADPH -> (R)-2,3-Dihydroxy-3-methylbutanoate + NADP+ | cytosol | 1.1.1.86 | WP_089966257.1 | -
Methylmalonate semialdehyde dehydrogenase | CoA + NAD+ + 2R 2 Methyl 3 oxopropanoate -> CO2 + NADH + Propanoyl-CoA | cytosol | - | WP_089968214.1 | -
Nicotinate phosphoribosyltransferase | Nicotinate D-ribonucleotide + Diphosphate <-> H+ + Nicotinate + 5-Phospho-alpha-D-ribose 1-diphosphate | cytosol | - | WP_089972615.1 | -
Phosphoglycerate kinase | 3-Phospho-D-glyceroyl phosphate + ADP <-> 3-Phospho-D-glycerate + ATP | cytosol | - | WP_089972378.1 | -
Phosphoglycerate mutase | 3-Phospho-D-glycerate <-> D-Glycerate 2-phosphate | cytosol | 5.4.2.12 | WP_089964464.1 or WP_089965719.1 or WP_089972371.1 | -
SCYSSL | 2 Reduced glutathione + S-Sulfo-L-cysteine <-> L-Cysteine + Oxidized glutathione + H+ + Sulfite | cytosol | - | - | -
Cysteine lyase (nadph) | L-Cysteine + H+ + NADPH -> L-Alanine + Hydrogen sulfide + NADP+ | cytosol | - | WP_089965199.1 | -
Biomass reaction | 0.000215957 10-Formyltetrahydrofolate + 0.497466 L-Alanine + 0.000215957 S-Adenosyl-L-methionine + 0.286451 L-Arginine + 0.233442 L-Asparagine + 0.233442 L-Aspartate + 52.4155 ATP + 0.00504062 Calcium + 0.00504062 Chloride + 0.000557809 CoA + 9.68419e-05 Co2+ + 0.129292 CTP + 0.000686609 Cu2+ + 0.0886878 L-Cysteine + 0.0253397 DATP + 0.0261638 DCTP + 0.0261638 DGTP + 0.0253397 DTTP + 0.000215957 FAD + 0.00650293 Fe2+ + 0.00756142 Fe3+ + 0.254849 L-Glutamine + 0.254849 L-Glutamate + 0.59329 Glycine + 0.208303 GTP + 47.0666 H2O + 0.0917461 L-Histidine + 0.281354 L-Isoleucine + 0.189029 Potassium + 0.436303 L-Leucine + 0.332324 L-Lysine + 0.148832 L-Methionine + 0.00840103 Magnesium + 0.000215957 5,10-Methylenetetrahydrofolate + 0.000669178 Mn2+ + 9.68419e-05 Menaquinol 8 + 0.00177318 NAD+ + 0.000432883 NADP+ + 0.179414 L-Phenylalanine + 0.214074 L-Proline + 0.000215957 Pyridoxal 5'-phosphate + 0.000215957 Riboflavin + 0.208977 L-Serine + 0.004201 Sulfate + 0.000215957 5,6,7,8-Tetrahydrofolate + 0.000215957 Thiamine diphosphate + 0.245675 L-Threonine + 0.0550478 L-Tryptophan + 0.133541 L-Tyrosine + 0.0968419 Undecaprenyl-diphospho-N-acetylmuramoyl-(N-acetylglucosamine)-L-ala-D-glu-meso-2,6-diaminopimeloyl-D-ala-D-ala + 0.139553 UTP + 0.409798 L-Valine + 0.000330231 Zinc -> 52.2462 ADP + 52.2462 H+ + 52.242 Phosphate + 0.749462 Diphosphate | cytosol | - | - | -
O succinylhomoserine lyase  L cysteine | L-Cysteine + O-Succinyl-L-homoserine -> H+ + Succinate + L Cystathionine | cytosol | - | WP_089966597.1 | -
Cystathionine g lyase | H2O + L Cystathionine -> 2-Oxobutanoate + L-Cysteine + Ammonium | cytosol | - | WP_089971173.1 | -
Cystathionine b lyase | H2O + L Cystathionine -> L-Homocysteine + Ammonium + Pyruvate | cytosol | - | WP_089966599.1 | -
Cystathionine b synthase | L-Homocysteine + L-Serine -> H2O + L Cystathionine | cytosol | - | WP_089971170.1 | -
L-alanine dehydrogenase | H+ + NADH + Ammonium + Pyruvate -> L-Alanine + H2O + NAD+ | cytosol | 1.4.1.1 | WP_089972867.1 | -